Propanoate metabolism - Hydrogenophilus thermoluteolus
KEGG pathway htl00640
Organism: Hydrogenophilus thermoluteolus (Prokaryotes > Bacteria > other Pseudomonadota > Hydrogenophilus)
The steps and any description are KEGG's general ones. This genome's genes are matched to them by orthology.
Class: Metabolism > Carbohydrate metabolism

Propanoyl-CoA metabolism, propanoyl-CoA => succinyl-CoA (module M00741, partly present)
1) Propanoyl-CoA => (S)-Methylmalonyl-CoA. ATP + Propanoyl-CoA + HCO3- <=> ADP + Orthophosphate + (S)-Methylmalonyl-CoA (R01859, EC 6.4.1.3). Catalysed by propionyl-CoA carboxylase alpha subunit: HPTL_0244; propionyl-CoA carboxylase beta subunit: HPTL_0243.
2) (S)-Methylmalonyl-CoA <=> (R)-Methylmalonyl-CoA. Reaction R02765. No gene is listed for this step.
3) (R)-Methylmalonyl-CoA <=> Succinyl-CoA (R00833, EC 5.4.99.2). Catalysed by methylmalonyl-CoA mutase: HPTL_0241.

Further reactions
* Propanoyl-CoA <=> Propenoyl-CoA. Electron-transferring flavoprotein + Propanoyl-CoA <=> Reduced electron-transferring flavoprotein + Propenoyl-CoA (R04432, EC 1.3.8.1). Catalysed by butyryl-CoA dehydrogenase: HPTL_0269.
* Propenoyl-CoA <=> 3-Hydroxypropionyl-CoA. 3-Hydroxypropionyl-CoA <=> Propenoyl-CoA + H2O (R03045, EC 4.2.1.17). Catalysed by enoyl-CoA hydratase: HPTL_1333.
* (Z)-But-2-ene-1,2,3-tricarboxylate <=> (2S,3R)-3-Hydroxybutane-1,2,3-tricarboxylate. (2S,3R)-3-Hydroxybutane-1,2,3-tricarboxylate <=> (Z)-But-2-ene-1,2,3-tricarboxylate + H2O (R04425, EC 4.2.1.99). Catalysed by aconitate hydratase 2 / 2-methylisocitrate dehydratase: HPTL_1714; aconitate hydratase A / 2-methylisocitrate dehydratase: acnA (HPTL_0495).
* (2S,3R)-3-Hydroxybutane-1,2,3-tricarboxylate <=> Succinate. (2S,3R)-3-Hydroxybutane-1,2,3-tricarboxylate <=> Pyruvate + Succinate (R00409, EC 4.1.3.30). Catalysed by isocitrate/methylisocitrate lyase: HPTL_0332.
* Propanoyl-CoA <=> Propionyladenylate. Propionyladenylate + CoA <=> AMP + Propanoyl-CoA (R00926, EC 6.2.1.1, 6.2.1.17). Catalysed by acetyl-CoA synthetase: HPTL_1003, acs (HPTL_1619); propionyl-CoA synthetase: HPTL_0446.
* Propionyladenylate <=> Propanoate. ATP + Propanoate <=> Diphosphate + Propionyladenylate (R01354, EC 6.2.1.1, 6.2.1.17). Catalysed by acetyl-CoA synthetase: HPTL_1003, acs; propionyl-CoA synthetase: HPTL_0446.
* Propanoate <=> Propanoyl-CoA. ATP + Propanoate + CoA <=> ADP + Orthophosphate + Propanoyl-CoA (R00920, EC 6.2.1.13). Catalysed by acetate---CoA ligase (ADP-forming): HPTL_1428.
* Propanoyl phosphate <=> Propanoyl-CoA. Propanoyl-CoA + Orthophosphate <=> Propanoyl phosphate + CoA (R00921, EC 2.3.1.8). Catalysed by phosphate acetyltransferase: HPTL_1650.
* Enzyme N6-(dihydrolipoyl)lysine => Enzyme N6-(lipoyl)lysine. Enzyme N6-(dihydrolipoyl)lysine + NAD+ <=> Enzyme N6-(lipoyl)lysine + NADH + H+ (R07618, EC 1.8.1.4). Catalysed by dihydrolipoyl dehydrogenase: HPTL_0586, HPTL_1129, HPTL_1370.
* Propanoate <=> Propanoyl phosphate. ATP + Propanoate <=> ADP + Propanoyl phosphate (R01353, EC 2.7.2.1). Catalysed by acetate kinase: ack (HPTL_1649).
* Propenoyl-CoA => Propanoyl-CoA. Propanoyl-CoA + NADP+ <=> Propenoyl-CoA + NADPH + H+ (R00919, EC 1.3.1.-). Catalysed by acrylyl-CoA reductase (NADPH): HPTL_0445.
* Acetyl-CoA => Malonyl-CoA. ATP + Acetyl-CoA + HCO3- <=> ADP + Orthophosphate + Malonyl-CoA (R00742, EC 6.4.1.2). Catalysed by acetyl-CoA carboxylase, biotin carboxylase subunit: HPTL_0741; acetyl-CoA carboxylase carboxyl transferase subunit alpha: accA (HPTL_0566); acetyl-CoA carboxylase carboxyl transferase subunit beta: accD (HPTL_1213); acetyl-CoA carboxylase biotin carboxyl carrier protein: HPTL_0742.
* Succinate <=> Succinyl-CoA. ATP + Succinate + CoA <=> ADP + Orthophosphate + Succinyl-CoA (R00405, EC 6.2.1.5). Catalysed by succinyl-CoA synthetase alpha subunit: sucD (HPTL_0686); succinyl-CoA synthetase beta subunit: sucC (HPTL_0685).
